One subsystem of Hypericibacter-adhaerens (paromita98/RECONSTRUCTION-OF-GENOME-SCALE-METABOLIC-MODEL), a genome-scale metabolic model of Hypericibacter adhaerens: 8 reactions and 13 genes.

reaction | equation | compartment | EC | gene rule | PMID
quinone reductase | H+ + NADH + 2-Demethylmenaquinone 8 → NAD + 2-Demethylmenaquinol 8 | cytosol | 1.6.5.2 | NZ_CP042582_1_1021902_1021303 | -
ubiquinol---cytochrome-c reductase | 2 Cytochrome c3+ [extracellular space] + Ubiquinol-8 [extracellular space] → 2 H+ [cytosol] + 2 Cytochrome c2+ [extracellular space] + Ubiquinone-8 [extracellular space] | several | 7.1.1.8, 1.10.2.2 | NZ_CP042582_1_1038183_1039370 | -
Ferrocytochrome-c:oxygen oxidoreductase | 4 H+ + O2 + 4 Cytochrome c2+ → 2 H2O + 4 Cytochrome c3+ | cytosol | 1.9.3.1 | (NZ_CP042582_1_751899_753356 or NZ_CP042582_1_861185_862786) and (NZ_CP042582_1_753386_754063 or NZ_CP042582_1_860386_861090) and NZ_CP042582_1_864673_865464 | -
Ubiquinol:ferricytochrome-c oxidoreductase | 2 Cytochrome c3+ + QH2 → 2 H+ + 2 Cytochrome c2+ + Q | cytosol | 7.1.1.8, 1.10.2.2 | NZ_CP042582_1_1038183_1039370 | -
cytochrome-c reductase (menaquinol 7: 3 protons) | H+ [cytosol] + 2 Cytochrome c3+ [cytosol] + mql7 [cytosol] ⇌ 2 Cytochrome c2+ [cytosol] + 3 H+ [extracellular space] + Menaquinone 7 [cytosol] | several | 7.1.1.8, 1.10.2.2 | NZ_CP042582_1_1038183_1039370 | -
quinone reductase | H+ + NADH + Menaquinone 7 → NAD + mql7 | cytosol | 1.6.5.2 | NZ_CP042582_1_1021902_1021303 | -
NADH:ubiquinone oxidoreductase | H+ + NADH + Q → NAD + QH2 | cytosol | 1.6.5.9 | (NZ_CP042582_1_209980_208742 or NZ_CP042582_1_2616439_2615303) and NZ_CP042582_1_2608149_2606884 and NZ_CP042582_1_2610258_2608333 and NZ_CP042582_1_2612794_2611769 and NZ_CP042582_1_2618575_2617184 | -
cytochrome-c reductase (ubiquinol8: 4 protons translocated) | 2 Cytochrome c3+ [cytosol] + Ubiquinol-8 [cytosol] → 2 Cytochrome c2+ [cytosol] + 2 H+ [extracellular space] + Ubiquinone-8 [cytosol] | several | 7.1.1.8, 1.10.2.2 | NZ_CP042582_1_1038183_1039370 | -

Subsystem: Fe(II) oxidation